AGORA2 Leuconostoc pseudomesenteroides ERR2221296: Plant polysaccharide degradation
Organism: Leuconostoc pseudomesenteroides ERR2221296
5 reactions and 4 genes.
Reactions are grouped by the subsystem they have in other AGORA2 strains.

1. a-galactosidase (stachyose), EC 3.2.1.22
   H2O + Stachyose <-> D-Galactose + Raffinose  (cytoplasm)
   Genes: ERR2221296.contigs.RAST.CDS.535

2. Raffinose galactohydrolase, EC 3.2.1.22
   H2O + Raffinose -> D-Galactose + Sucrose  (cytoplasm)
   Genes: ERR2221296.contigs.RAST.CDS.535

3. sucrose hydrolyzing enzyme, EC 3.2.1.26
   H2O + Sucrose -> D-Fructose + D-glucose  (cytoplasm)
   Genes: ERR2221296.contigs.RAST.CDS.1322 or ERR2221296.contigs.RAST.CDS.1320

4. raffinose hydrolyzing enzyme, EC 3.2.1.26
   H2O + Raffinose -> D-Fructose + Melibiose  (cytoplasm)
   Genes: ERR2221296.contigs.RAST.CDS.1044

5. a-galactosidase (melibiose), EC 3.2.1.22
   H2O + Melibiose -> D-Galactose + D-glucose  (cytoplasm)
   Genes: ERR2221296.contigs.RAST.CDS.535